A KEGG organism pathway
Organism: Sporomusa termitida (Prokaryotes > Bacteria > other Bacillota > Sporomusa)
Derived from the reference map by orthology, which does not show that the pathway is active here.

Genes:
htpG (SPTER_20520): Chaperone protein HtpG [K04079]
SPTER_00390: tRNA-Met [K14230]
SPTER_00410: tRNA-Met [K14230]
SPTER_01010: tRNA-Met [K14230]
SPTER_22580: tRNA-Met [K14230]
SPTER_24870: tRNA-Met [K14230]
SPTER_24890: tRNA-Met [K14230]
SPTER_29760: tRNA-Met [K14230]
SPTER_29840: tRNA-Met [K14230]
SPTER_43560: tRNA-Met [K14230]
dnaK (SPTER_22930): Chaperone protein DnaK [K04043]
dnaK2 (SPTER_36760): Chaperone protein dnaK2 [K04043]
groL (SPTER_08640): 60 kDa chaperonin [K04077; EC 5.6.1.7]

The pathway described above: Integrated stress response (ISR) signaling pathway - Sporomusa termitida
KEGG pathway sted04156
Class: Cellular Processes > Cell growth and death
